7,8-dihydroneopterin triphosphate biosynthesis in Blastococcus mobilis

Class: Cofactor biosynthesis. Proteins placed by automatic annotation (unreviewed entries).

Sub-pathway: 7,8-dihydroneopterin triphosphate from GTP
Step 1 of 1: GTP cyclohydrolase I (EC 3.5.4.16). Genes: folE (SAMN06272737_105170, A0A238VYD3), SAMN06272737_12840 (A0A238ZG69)
  GTP + H2O = 7,8-dihydroneopterin 3'-triphosphate + formate + H(+) [RHEA:17473]
